Phytohormone action > signalling peptides > NCRP (non-cysteine-rich-peptide) category > IDL-peptide activity
Solanum lycopersicum, MapMan bin assignment (PLAZA 5.0)

Identifier: 11.10.1.5
Parent bin: Phytohormone action > signalling peptides > NCRP (non-cysteine-rich-peptide) category
Child terms with annotated genes: Phytohormone action > signalling peptides > NCRP (non-cysteine-rich-peptide) category > IDL-peptide activity > IDA/IDL-precursor polypeptide (2); Phytohormone action > signalling peptides > NCRP (non-cysteine-rich-peptide) category > IDL-peptide activity > IDA/IDL-peptide receptor (HAESA) (4)

Phytohormone action > signalling peptides > NCRP (non-cysteine-rich-peptide) category > IDL-peptide activity > IDA/IDL-precursor polypeptide (2):
Solyc05g010000.1 Solyc07g044890.1

Phytohormone action > signalling peptides > NCRP (non-cysteine-rich-peptide) category > IDL-peptide activity > IDA/IDL-peptide receptor (HAESA) (4):
LOC101248440 LOC101253604 LOC101255270 LOC101263076
